A KEGG organism pathway
Organism: Neisseria shayeganii (Prokaryotes > Bacteria > Betaproteobacteria > Neisseria)
Genes are placed on KEGG's reference pathway by orthology. The organism may not use every step.

[Reactions]
  L-Aspartate => 4-Phospho-L-aspartate. ATP + L-Aspartate <=> ADP + 4-Phospho-L-aspartate (R00480, EC 2.7.2.4). Catalysed by aspartate kinase: H3L94_05985.
  Pyruvate + L-Aspartate 4-semialdehyde => (2S,4S)-4-Hydroxy-2,3,4,5-tetrahydrodipicolinate. L-Aspartate 4-semialdehyde + Pyruvate <=> (2S,4S)-4-Hydroxy-2,3,4,5-tetrahydrodipicolinate + H2O (R10147, EC 4.3.3.7). Catalysed by 4-hydroxy-tetrahydrodipicolinate synthase: H3L94_05305.
  (2S,4S)-4-Hydroxy-2,3,4,5-tetrahydrodipicolinate => 2,3,4,5-Tetrahydrodipicolinate. 2,3,4,5-Tetrahydrodipicolinate + NAD+ + H2O <=> (2S,4S)-4-Hydroxy-2,3,4,5-tetrahydrodipicolinate + NADH + H+ (R04198, EC 1.17.1.8). Catalysed by 4-hydroxy-tetrahydrodipicolinate reductase: dapB (H3L94_06430).
  (2S,4S)-4-Hydroxy-2,3,4,5-tetrahydrodipicolinate => 2,3,4,5-Tetrahydrodipicolinate. 2,3,4,5-Tetrahydrodipicolinate + NADP+ + H2O <=> (2S,4S)-4-Hydroxy-2,3,4,5-tetrahydrodipicolinate + NADPH + H+ (R04199, EC 1.17.1.8). Catalysed by 4-hydroxy-tetrahydrodipicolinate reductase: dapB.

[Other genes on the map]
  asd (H3L94_09645): aspartate-semialdehyde dehydrogenase [K00133; EC 1.2.1.11]

This pathway is Monobactam biosynthesis - Neisseria shayeganii.
KEGG pathway nsg00261
Class: Metabolism > Biosynthesis of other secondary metabolites
